Organism: Oryza alta
Source: MapMan bin assignment (PLAZA 5.0)

Component VPS35 (2):
GWHGAZTO027173, GWHGAZTO077041

Component VPS29 (2):
GWHGAZTO017577 GWHGAZTO069266

Component VPS26 (4):
GWHGAZTO012792, GWHGAZTO064819, GWHGAZTO067006, GWHGAZTO015165

MapMan bin: Vesicle trafficking > endocytic trafficking > Retromer-mediated protein recycling > Retromer complex
Identifier: 22.4.2.1
Parent bin: Vesicle trafficking > endocytic trafficking > Retromer-mediated protein recycling
Child terms with annotated genes: Vesicle trafficking > endocytic trafficking > Retromer-mediated protein recycling > Retromer complex > component VPS35 (2); Vesicle trafficking > endocytic trafficking > Retromer-mediated protein recycling > Retromer complex > component VPS29 (2); Vesicle trafficking > endocytic trafficking > Retromer-mediated protein recycling > Retromer complex > component VPS26 (4)
